AGORA2 Achromobacter xylosoxidans ERR2221244: Glycerophospholipid metabolism (part 2 of 2)
Organism: Achromobacter xylosoxidans ERR2221244
182 reactions and 26 genes.

- CTP + H+ + 1,2-dianteisoheptadecanoyl-sn-glycerol 3-phosphate (14-methyl-hexadecanoyl, anteiso-C17) => CDP-1,2-dianteisoheptadecanoylglycerol (14-methyl-hexadecanoyl, anteiso-C17) + Diphosphate in the cytosol. anteisoheptadecanoyl-phosphatidate cytidylyltransferase (EC 2.7.7.41), encoded by ERR2221244.contigs.RAST.CDS.1631.
- CDP-1,2-dianteisoheptadecanoylglycerol (14-methyl-hexadecanoyl, anteiso-C17) + Glycerol 3-phosphate => CMP + H+ + Phosphatidylglycerophosphate (14-methyl-hexadecanoyl, anteiso-C17) in the cytosol. anteisoheptadecanoyl-CDPdiacylglycerolsn-glycerol-3-phosphate 3-phosphatidyltransferase (EC 2.7.8.5), encoded by ERR2221244.contigs.RAST.CDS.351.
- H2O + Phosphatidylglycerophosphate (14-methyl-hexadecanoyl, anteiso-C17) => Phosphatidylglycerol (14-methyl-hexadecanoyl, anteiso-C17) + phosphate in the cytosol. anteisoheptadecanoyl-Phosphatidylglycerophosphate phosphohydrolase (EC 3.1.3.27), encoded by ERR2221244.contigs.RAST.CDS.5265 or ERR2221244.contigs.RAST.CDS.3831.
- CDP-1,2-dianteisoheptadecanoylglycerol (14-methyl-hexadecanoyl, anteiso-C17) + L-serine => CMP + H+ + Phosphatidylserine (14-methyl-hexadecanoyl, anteiso-C17) in the cytosol. anteisoheptadecanoyl-CDPdiacylglycerol-serine O-phosphatidyltransferase (EC 2.7.8.8), encoded by ERR2221244.contigs.RAST.CDS.3747.
- H+ + Phosphatidylserine (14-methyl-hexadecanoyl, anteiso-C17) => CO2 + Phosphatidylethanolamine (14-methyl-hexadecanoyl, anteiso-C17) in the cytosol. anteisoheptadecanoyl-phosphatidylserine decarboxylase (EC 4.1.1.65), encoded by ERR2221244.contigs.RAST.CDS.4229.
- Glycerol 3-phosphate + H+ + fa1coa,Iso-C14:0 CoA Isotetradecanoyl-CoA => 1-isotetradecanoyl-sn-glycerol 3-phosphate (12-methyl-tridecanoyl, iso-C14) + CoA in the cytosol. isotetradecanoyl-glycerol-3-phosphate O-acyltransferase (EC 2.3.1.15), encoded by ERR2221244.contigs.RAST.CDS.1774 and ERR2221244.contigs.RAST.CDS.3916.
- 1-isotetradecanoyl-sn-glycerol 3-phosphate (12-methyl-tridecanoyl, iso-C14) + fa1coa,Iso-C14:0 CoA Isotetradecanoyl-CoA => CoA + H+ + 1,2-diisotetradecanoyl-sn-glycerol 3-phosphate (12-methyl-tridecanoyl, iso-C14) in the cytosol. isotetradecanoyl-1-acylglycerol-3-phosphate O-acyltransferase (EC 2.3.1.51), encoded by ERR2221244.contigs.RAST.CDS.47 or ERR2221244.contigs.RAST.CDS.2328.
- CTP + H+ + 1,2-diisotetradecanoyl-sn-glycerol 3-phosphate (12-methyl-tridecanoyl, iso-C14) => CDP-1,2-diisotetradecanoylglycerol (12-methyl-tridecanoyl, iso-C14) + Diphosphate in the cytosol. isotetradecanoyl-phosphatidate cytidylyltransferase (EC 2.7.7.41), encoded by ERR2221244.contigs.RAST.CDS.1631.
- CDP-1,2-diisotetradecanoylglycerol (12-methyl-tridecanoyl, iso-C14) + Glycerol 3-phosphate => CMP + H+ + Phosphatidylglycerophosphate (12-methyltridecanoyl, iso-C14) in the cytosol. isotetradecanoyl-CDPdiacylglycerolsn-glycerol-3-phosphate 3-phosphatidyltransferase (EC 2.7.8.5), encoded by ERR2221244.contigs.RAST.CDS.351.
- H2O + Phosphatidylglycerophosphate (12-methyltridecanoyl, iso-C14) => Phosphatidylglycerol (12-methyltridecanoyl, iso-C14) + phosphate in the cytosol. isotetradecanoyl-Phosphatidylglycerophosphate phosphohydrolase (EC 3.1.3.27), encoded by ERR2221244.contigs.RAST.CDS.5265 or ERR2221244.contigs.RAST.CDS.3831.
- CDP-1,2-diisotetradecanoylglycerol (12-methyl-tridecanoyl, iso-C14) + L-serine => CMP + H+ + Phosphatidylserine (12-methyl-tridecanoyl, iso-C14) in the cytosol. isotetradecanoyl-CDPdiacylglycerol-serine O-phosphatidyltransferase (EC 2.7.8.8), encoded by ERR2221244.contigs.RAST.CDS.3747.
- H+ + Phosphatidylserine (12-methyl-tridecanoyl, iso-C14) => CO2 + Phosphatidylethanolamine (12-methyl-tridecanoyl, iso-C14) in the cytosol. isotetradecanoyl-phosphatidylserine decarboxylase (EC 4.1.1.65), encoded by ERR2221244.contigs.RAST.CDS.4229.
- Glycerol 3-phosphate + H+ + fa3coa,Iso-C15:0 CoA Isopentadecanoyl-CoA => 1-isopentadecanoyl-sn-glycerol 3-phosphate (13-methyl-tetradecanoyl, iso-C15) + CoA in the cytosol. isopentadecanoyl-glycerol-3-phosphate O-acyltransferase (EC 2.3.1.15), encoded by ERR2221244.contigs.RAST.CDS.1774 and ERR2221244.contigs.RAST.CDS.3916.
- 1-isopentadecanoyl-sn-glycerol 3-phosphate (13-methyl-tetradecanoyl, iso-C15) + fa3coa,Iso-C15:0 CoA Isopentadecanoyl-CoA => CoA + H+ + 1,2-diisopentadecanoyl-sn-glycerol 3-phosphate (13-methyl-tetradecanoyl, iso-C15) in the cytosol. isopentadecanoyl-1-acylglycerol-3-phosphate O-acyltransferase (EC 2.3.1.51), encoded by ERR2221244.contigs.RAST.CDS.2328 or ERR2221244.contigs.RAST.CDS.47.
- CTP + H+ + 1,2-diisopentadecanoyl-sn-glycerol 3-phosphate (13-methyl-tetradecanoyl, iso-C15) => CDP-1,2-diisopentadecanoylglycerol (13-methyl-tetradecanoyl, iso-C15) + Diphosphate in the cytosol. isopentadecanoyl-phosphatidate cytidylyltransferase (EC 2.7.7.41), encoded by ERR2221244.contigs.RAST.CDS.1631.
- CDP-1,2-diisopentadecanoylglycerol (13-methyl-tetradecanoyl, iso-C15) + Glycerol 3-phosphate => CMP + H+ + Phosphatidylglycerophosphate (13-methyltetradecanoyl, iso-C15) in the cytosol. isopentadecanoyl-CDPdiacylglycerolsn-glycerol-3-phosphate 3-phosphatidyltransferase (EC 2.7.8.5), encoded by ERR2221244.contigs.RAST.CDS.351.
- H2O + Phosphatidylglycerophosphate (13-methyltetradecanoyl, iso-C15) => Phosphatidylglycerol (13-methyltetradecanoyl, iso-C15) + phosphate in the cytosol. isopentadecanoyl-Phosphatidylglycerophosphate phosphohydrolase (EC 3.1.3.27), encoded by ERR2221244.contigs.RAST.CDS.5265 or ERR2221244.contigs.RAST.CDS.3831.
- CDP-1,2-diisopentadecanoylglycerol (13-methyl-tetradecanoyl, iso-C15) + L-serine => CMP + H+ + Phosphatidylserine (13-methyl-tetradecanoyl, iso-C15) in the cytosol. isopentadecanoyl-CDPdiacylglycerol-serine O-phosphatidyltransferase (EC 2.7.8.8), encoded by ERR2221244.contigs.RAST.CDS.3747.
- H+ + Phosphatidylserine (13-methyl-tetradecanoyl, iso-C15) => CO2 + Phosphatidylethanolamine (13-methyl-tetradecanoyl, iso-C15) in the cytosol. isopentadecanoyl-phosphatidylserine decarboxylase (EC 4.1.1.65), encoded by ERR2221244.contigs.RAST.CDS.4229.
- Glycerol 3-phosphate + H+ + fa6coa,Iso-C16:0 CoA Isohexadecanoyl-CoA => 1-isohexadecanoyl-sn-glycerol 3-phosphate (14-methyl-pentadecanoyl, iso-C16) + CoA in the cytosol. isohexadecanoyl-glycerol-3-phosphate O-acyltransferase (EC 2.3.1.15), encoded by ERR2221244.contigs.RAST.CDS.1774 and ERR2221244.contigs.RAST.CDS.3916.
- 1-isohexadecanoyl-sn-glycerol 3-phosphate (14-methyl-pentadecanoyl, iso-C16) + fa6coa,Iso-C16:0 CoA Isohexadecanoyl-CoA => CoA + H+ + 1,2-diisohexadecanoyl-sn-glycerol 3-phosphate (14-methyl-pentadecanoyl, iso-C16) in the cytosol. isohexadecanoyl-1-acylglycerol-3-phosphate O-acyltransferase (EC 2.3.1.51), encoded by ERR2221244.contigs.RAST.CDS.2328 or ERR2221244.contigs.RAST.CDS.47.
- CTP + H+ + 1,2-diisohexadecanoyl-sn-glycerol 3-phosphate (14-methyl-pentadecanoyl, iso-C16) => CDP-1,2-diisohexadecanoylglycerol (14-methyl-pentadecanoyl, iso-C16) + Diphosphate in the cytosol. isohexadecanoyl-phosphatidate cytidylyltransferase (EC 2.7.7.41), encoded by ERR2221244.contigs.RAST.CDS.1631.
- CDP-1,2-diisohexadecanoylglycerol (14-methyl-pentadecanoyl, iso-C16) + Glycerol 3-phosphate => CMP + H+ + Phosphatidylglycerophosphate (14-methylpentadecanoyl, iso-C16) in the cytosol. isohexadecanoyl-CDPdiacylglycerolsn-glycerol-3-phosphate 3-phosphatidyltransferase (EC 2.7.8.5), encoded by ERR2221244.contigs.RAST.CDS.351.
- H2O + Phosphatidylglycerophosphate (14-methylpentadecanoyl, iso-C16) => Phosphatidylglycerol (14-methylpentadecanoyl, iso-C16) + phosphate in the cytosol. isohexadecanoyl-Phosphatidylglycerophosphate phosphohydrolase (EC 3.1.3.27), encoded by ERR2221244.contigs.RAST.CDS.5265 or ERR2221244.contigs.RAST.CDS.3831.
- CDP-1,2-diisohexadecanoylglycerol (14-methyl-pentadecanoyl, iso-C16) + L-serine => CMP + H+ + Phosphatidylserine (14-methyl-pentadecanoyl, iso-C16) in the cytosol. isohexadecanoyl-CDPdiacylglycerol-serine O-phosphatidyltransferase (EC 2.7.8.8), encoded by ERR2221244.contigs.RAST.CDS.3747.
- H+ + Phosphatidylserine (14-methyl-pentadecanoyl, iso-C16) => CO2 + Phosphatidylethanolamine (14-methyl-pentadecanoyl, iso-C16) in the cytosol. isohexadecanoyl-phosphatidylserine decarboxylase (EC 4.1.1.65), encoded by ERR2221244.contigs.RAST.CDS.4229.
- Glycerol 3-phosphate + fa11coa, Iso-C17:0 CoA Isoheptadecanoyl-CoA => 1-isoheptadecanoyl-sn-glycerol 3-phosphate (15-methyl-hexadecanoyl, iso-C17) + CoA in the cytosol. isoheptadecanoyl-glycerol-3-phosphate O-acyltransferase (EC 2.3.1.15), encoded by ERR2221244.contigs.RAST.CDS.1774 and ERR2221244.contigs.RAST.CDS.3916.
- 1-isoheptadecanoyl-sn-glycerol 3-phosphate (15-methyl-hexadecanoyl, iso-C17) + fa11coa, Iso-C17:0 CoA Isoheptadecanoyl-CoA => CoA + 1,2-diisoheptadecanoyl-sn-glycerol 3-phosphate (15-methyl-hexadecanoyl, iso-C17) in the cytosol. isoheptadecanoyl-1-acylglycerol-3-phosphate O-acyltransferase (EC 2.3.1.51), encoded by ERR2221244.contigs.RAST.CDS.2328 or ERR2221244.contigs.RAST.CDS.47.
- CTP + H+ + 1,2-diisoheptadecanoyl-sn-glycerol 3-phosphate (15-methyl-hexadecanoyl, iso-C17) => CDP-1,2-diisoheptadecanoylglycerol (15-methyl-hexadecanoyl, iso-C17) + Diphosphate in the cytosol. isoheptadecanoyl-phosphatidate cytidylyltransferase (EC 2.7.7.41), encoded by ERR2221244.contigs.RAST.CDS.1631.
- CDP-1,2-diisoheptadecanoylglycerol (15-methyl-hexadecanoyl, iso-C17) + Glycerol 3-phosphate => CMP + H+ + Phosphatidylglycerophosphate (15-methyl-hexadecanoyl, iso-C17) in the cytosol. isoheptadecanoyl-CDPdiacylglycerolsn-glycerol-3-phosphate 3-phosphatidyltransferase (EC 2.7.8.5), encoded by ERR2221244.contigs.RAST.CDS.351.
- H2O + Phosphatidylglycerophosphate (15-methyl-hexadecanoyl, iso-C17) => Phosphatidylglycerol (15-methyl-hexadecanoyl, iso-C17) + phosphate in the cytosol. isoheptadecanoyl-Phosphatidylglycerophosphate phosphohydrolase (EC 3.1.3.27), encoded by ERR2221244.contigs.RAST.CDS.5265 or ERR2221244.contigs.RAST.CDS.3831.
- CDP-1,2-diisoheptadecanoylglycerol (15-methyl-hexadecanoyl, iso-C17) + L-serine => CMP + H+ + Phosphatidylserine (15-methyl-hexadecanoyl, iso-C17) in the cytosol. isoheptadecanoyl-CDPdiacylglycerol-serine O-phosphatidyltransferase (EC 2.7.8.8), encoded by ERR2221244.contigs.RAST.CDS.3747.
- H+ + Phosphatidylserine (15-methyl-hexadecanoyl, iso-C17) => CO2 + Phosphatidylethanolamine (15-methyl-hexadecanoyl, iso-C17) in the cytosol. isoheptadecanoyl-phosphatidylserine decarboxylase (EC 4.1.1.65), encoded by ERR2221244.contigs.RAST.CDS.4229.
- Glycerol 3-phosphate + NAD+ <=> Dihydroxyacetone phosphate + H+ + NADH in the cytosol. Glycerol-3-Phosphate Dehydrogenase (NAD) (EC 1.1.1.94), encoded by ERR2221244.contigs.RAST.CDS.2746.
- Dihydroxyacetone phosphate + H2O => glycerone + phosphate in the cytosol. Alkaline Phosphatase (EC 3.1.3.1), encoded by ERR2221244.contigs.RAST.CDS.2954.
- Glycerol 3-phosphate + NADP+ => Dihydroxyacetone phosphate + H+ + NADPH in the cytosol. glycerol-3-phosphate dehydrogenase (NADP) (EC 1.1.1.94), encoded by ERR2221244.contigs.RAST.CDS.2746.
- Glycerol 3-phosphate + Ubiquinone-8 => Dihydroxyacetone phosphate + Ubiquinol-8 in the cytosol. glycerol-3-phosphate dehydrogenase (ubiquinone-8) (EC 1.1.99.5), encoded by ERR2221244.contigs.RAST.CDS.1711.
- Glycerol 3-phosphate + Menaquinone 8 => Dihydroxyacetone phosphate + Menaquinol 8 in the cytosol. glycerol-3-phosphate dehydrogenase (menaquinone-8) (EC 1.1.99.5), encoded by ERR2221244.contigs.RAST.CDS.1711.
- 2-Demethylmenaquinone 8 + Glycerol 3-phosphate => 2-Demethylmenaquinol 8 + Dihydroxyacetone phosphate in the cytosol. glycerol-3-phosphate dehydrogenase (demethylmenaquinone-8) (EC 1.1.99.5), encoded by ERR2221244.contigs.RAST.CDS.1711.
- FAD + Glycerol 3-phosphate => Dihydroxyacetone phosphate + FADH2 in the cytosol. glycerol 3 phosphate dehydrogenase FAD irreversible, encoded by ERR2221244.contigs.RAST.CDS.1711.
- CDP-1,2-ditetradecanoylglycerol + L-serine => CMP + H+ + phosphatidylserine (ditetradecanoyl, n-C14:0) in the cytosol. Phosphatidylserine syntase (n-C14:0) (EC 2.7.8.8), encoded by ERR2221244.contigs.RAST.CDS.3747.
- H+ + phosphatidylserine (ditetradecanoyl, n-C14:0) => CO2 + phosphatidylethanolamine (ditetradecanoyl, n-C14:0) in the cytosol. Phosphatidylserine decarboxylase (n-C14:0) (EC 4.1.1.65), encoded by ERR2221244.contigs.RAST.CDS.4229.
- 1,2-Diacyl-sn-glycerol (didodecanoyl, n-C12:0) + ATP => ADP + H+ + 1,2-didodecanoyl-sn-glycerol 3-phosphate in the cytosol. diacylglycerol kinase (n-C12:0) (EC 2.7.1.107), encoded by ERR2221244.contigs.RAST.CDS.5269.
- 1,2-Diacyl-sn-glycerol (ditetradecanoyl, n-C14:0) + ATP => ADP + H+ + 1,2-ditetradecanoyl-sn-glycerol 3-phosphate in the cytosol. diacylglycerol kinase (n-C14:0) (EC 2.7.1.107), encoded by ERR2221244.contigs.RAST.CDS.5269.
- 1,2-Diacyl-sn-glycerol (ditetradec-7-enoyl, n-C14:1) + ATP => ADP + H+ + 1,2-ditetradec-7-enoyl-sn-glycerol 3-phosphate in the cytosol. diacylglycerol kinase (n-C14:1) (EC 2.7.1.107), encoded by ERR2221244.contigs.RAST.CDS.5269.
- 1,2-Diacyl-sn-glycerol (dihexadecanoyl, n-C16:0) + ATP => ADP + H+ + 1,2-dihexadecanoyl-sn-glycerol 3-phosphate in the cytosol. diacylglycerol kinase (n-C16:0) (EC 2.7.1.107), encoded by ERR2221244.contigs.RAST.CDS.5269.
- 1,2-Diacyl-sn-glycerol (dihexadec-9-enoyl, n-C16:1) + ATP => ADP + H+ + 1,2-dihexadec-9-enoyl-sn-glycerol 3-phosphate in the cytosol. diacylglycerol kinase (n-C16:1) (EC 2.7.1.107), encoded by ERR2221244.contigs.RAST.CDS.5269.
- 1,2-Diacyl-sn-glycerol (dioctadecanoyl, n-C18:0) + ATP => ADP + H+ + 1,2-dioctadecanoyl-sn-glycerol 3-phosphate in the cytosol. diacylglycerol kinase (n-C18:0) (EC 2.7.1.107), encoded by ERR2221244.contigs.RAST.CDS.5269.
- 1,2-Diacyl-sn-glycerol (dioctadec-11-enoyl, n-C18:1) + ATP => ADP + H+ + 1,2-dioctadec-11-enoyl-sn-glycerol 3-phosphate in the cytosol. diacylglycerol kinase (n-C18:1) (EC 2.7.1.107), encoded by ERR2221244.contigs.RAST.CDS.5269.
- sn-Glycero-3-phosphocholine + H2O => Choline + Glycerol 3-phosphate + H+ in the cytosol. Glycerophosphodiester Phosphodiesterase (Glycerophosphocholine) (EC 3.1.4.2, 3.1.4.46), encoded by ERR2221244.contigs.RAST.CDS.1790.
- 1,2-Dianteisoheptadecanoyl-sn-glycerol + ATP => ADP + H+ + 1,2-dianteisoheptadecanoyl-sn-glycerol 3-phosphate (14-methyl-hexadecanoyl, anteiso-C17) in the cytosol. anteisoheptadecanoyl-Diacylglycerol kinase (EC 2.7.1.107), encoded by ERR2221244.contigs.RAST.CDS.5269.
- 1,2-Dianteisopentadecanoyl-sn-glycerol + ATP => ADP + H+ + 1,2-dianteisopentadecanoyl-sn-glycerol 3-phosphate (12-methyl-tetradecanoyl, anteiso-C15) in the cytosol. anteisopentadecanoyl-Diacylglycerol kinase (EC 2.7.1.107), encoded by ERR2221244.contigs.RAST.CDS.5269.
- 1,2-Diisoheptadecanoyl-sn-glycerol + ATP => ADP + H+ + 1,2-diisoheptadecanoyl-sn-glycerol 3-phosphate (15-methyl-hexadecanoyl, iso-C17) in the cytosol. isoheptadecanoyl-Diacylglycerol kinase (EC 2.7.1.107), encoded by ERR2221244.contigs.RAST.CDS.5269.
- 1,2-Diisohexadecanoyl-sn-glycerol + ATP => ADP + H+ + 1,2-diisohexadecanoyl-sn-glycerol 3-phosphate (14-methyl-pentadecanoyl, iso-C16) in the cytosol. isohexadecanoyl-Diacylglycerol kinase (EC 2.7.1.107), encoded by ERR2221244.contigs.RAST.CDS.5269.
- 1,2-Diisopentadecanoyl-sn-glycerol + ATP => ADP + H+ + 1,2-diisopentadecanoyl-sn-glycerol 3-phosphate (13-methyl-tetradecanoyl, iso-C15) in the cytosol. isopentadecanoyl-Diacylglycerol kinase (EC 2.7.1.107), encoded by ERR2221244.contigs.RAST.CDS.5269.
- 1,2-Diisotetradecanoyl-sn-glycerol + ATP => ADP + H+ + 1,2-diisotetradecanoyl-sn-glycerol 3-phosphate (12-methyl-tridecanoyl, iso-C14) in the cytosol. isotetradecanoyl-Diacylglycerol kinase (EC 2.7.1.107), encoded by ERR2221244.contigs.RAST.CDS.5269.
- 1-Acyl-sn-glycero-3-phosphoethanolamine (n-C12:0) + H2O => laurate + sn-Glycero-3-phosphoethanolamine + H+ in the cytosol. Lysophospholipase L1 (2-acylglycerophosphoethanolamine, n-C12:0) (EC 3.1.1.5), encoded by ERR2221244.contigs.RAST.CDS.1238.
- sn-Glycero-3-phosphoethanolamine + H2O => Ethanolamine + Glycerol 3-phosphate + H+ in the cytosol. Glycerophosphodiester phosphodiesterase (Glycerophosphoethanolamine) (EC 3.1.4.46), encoded by ERR2221244.contigs.RAST.CDS.1790.
- 1-Acyl-sn-glycero-3-phosphoethanolamine (n-C14:0) + H2O => sn-Glycero-3-phosphoethanolamine + H+ + tetradecanoate (n-C14:0) in the cytosol. Lysophospholipase L1 (2-acylglycerophosphoethanolamine, n-C14:0) (EC 3.1.1.5), encoded by ERR2221244.contigs.RAST.CDS.1238.
- 1-Acyl-sn-glycero-3-phosphoethanolamine (n-C14:1) + H2O => sn-Glycero-3-phosphoethanolamine + H+ + tetradecenoate (n-C14:1) in the cytosol. Lysophospholipase L1 (2-acylglycerophosphoethanolamine, n-C14:1) (EC 3.1.1.5), encoded by ERR2221244.contigs.RAST.CDS.1238.
- 1-Acyl-sn-glycero-3-phosphoethanolamine (n-C16:0) + H2O => sn-Glycero-3-phosphoethanolamine + H+ + Hexadecanoate (n-C16:0) in the cytosol. Lysophospholipase L1 (2-acylglycerophosphoethanolamine, n-C16:0) (EC 3.1.1.5), encoded by ERR2221244.contigs.RAST.CDS.1238.
- 1-Acyl-sn-glycero-3-phosphoethanolamine (n-C16:1) + H2O => sn-Glycero-3-phosphoethanolamine + H+ + Hexadecenoate (n-C16:1) in the cytosol. Lysophospholipase L1 (2-acylglycerophosphoethanolamine, n-C16:1) (EC 3.1.1.5), encoded by ERR2221244.contigs.RAST.CDS.1238.
- 1-Acyl-sn-glycero-3-phosphoethanolamine (n-C18:0) + H2O => sn-Glycero-3-phosphoethanolamine + H+ + octadecanoate (n-C18:0) in the cytosol. Lysophospholipase L1 (2-acylglycerophosphoethanolamine, n-C18:0) (EC 3.1.1.5), encoded by ERR2221244.contigs.RAST.CDS.1238.
- 1-Acyl-sn-glycero-3-phosphoethanolamine (n-C18:1) + H2O => sn-Glycero-3-phosphoethanolamine + H+ + octadecenoate (n-C18:1) in the cytosol. Lysophospholipase L1 (2-acylglycerophosphoethanolamine, n-C18:1) (EC 3.1.1.5), encoded by ERR2221244.contigs.RAST.CDS.1238.
- 1-Acyl-sn-glycero-3-phosphoglycerol (n-C12:0) + H2O => laurate + Glycerophosphoglycerol + H+ in the cytosol. Lysophospholipase L1 (2-acylglycerophosphoglycerol, n-C12:0) (EC 3.1.1.5), encoded by ERR2221244.contigs.RAST.CDS.1238.
- Glycerophosphoglycerol + H2O => Glycerol 3-phosphate + Glycerol + H+ in the cytosol. Glycerophosphodiester phosphodiesterase (Glycerophosphoglycerol) (EC 3.1.4.46), encoded by ERR2221244.contigs.RAST.CDS.1790.
- 1-Acyl-sn-glycero-3-phosphoglycerol (n-C14:0) + H2O => Glycerophosphoglycerol + H+ + tetradecanoate (n-C14:0) in the cytosol. Lysophospholipase L1 (2-acylglycerophosphoglycerol, n-C14:0) (EC 3.1.1.5), encoded by ERR2221244.contigs.RAST.CDS.1238.
- 1-Acyl-sn-glycero-3-phosphoglycerol (n-C14:1) + H2O => Glycerophosphoglycerol + H+ + tetradecenoate (n-C14:1) in the cytosol. Lysophospholipase L1 (2-acylglycerophosphoglycerol, n-C14:1) (EC 3.1.1.5), encoded by ERR2221244.contigs.RAST.CDS.1238.
- 1-Acyl-sn-glycero-3-phosphoglycerol (n-C16:0) + H2O => Glycerophosphoglycerol + H+ + Hexadecanoate (n-C16:0) in the cytosol. Lysophospholipase L1 (2-acylglycerophosphoglycerol, n-C16:0) (EC 3.1.1.5), encoded by ERR2221244.contigs.RAST.CDS.1238.
- 1-Acyl-sn-glycero-3-phosphoglycerol (n-C16:1) + H2O => Glycerophosphoglycerol + H+ + Hexadecenoate (n-C16:1) in the cytosol. Lysophospholipase L1 (2-acylglycerophosphoglycerol, n-C16:1) (EC 3.1.1.5), encoded by ERR2221244.contigs.RAST.CDS.1238.
- 1-Acyl-sn-glycero-3-phosphoglycerol (n-C18:0) + H2O => Glycerophosphoglycerol + H+ + octadecanoate (n-C18:0) in the cytosol. Lysophospholipase L1 (2-acylglycerophosphoglycerol, n-C18:0) (EC 3.1.1.5), encoded by ERR2221244.contigs.RAST.CDS.1238.
- 1-Acyl-sn-glycero-3-phosphoglycerol (n-C18:1) + H2O => Glycerophosphoglycerol + H+ + octadecenoate (n-C18:1) in the cytosol. Lysophospholipase L1 (2-acylglycerophosphoglycerol, n-C18:1) (EC 3.1.1.5), encoded by ERR2221244.contigs.RAST.CDS.1238.
- 2-dodecanoyl-sn-glycerol 3-phosphate + H2O => laurate + Glycerol 3-phosphate + 2 H+ in the cytosol. Lysophospholipase L2 (2-acylglycerophosphotidate, n-C12:0) (EC 3.1.1.5), encoded by ERR2221244.contigs.RAST.CDS.1238.
- 2-tetradecanoyl-sn-glycerol 3-phosphate + H2O => Glycerol 3-phosphate + 2 H+ + tetradecanoate (n-C14:0) in the cytosol. Lysophospholipase L2 (2-acylglycerophosphotidate, n-C14:0) (EC 3.1.1.5), encoded by ERR2221244.contigs.RAST.CDS.1238.
- 2-tetradec-7-enoyl-sn-glycerol 3-phosphate + H2O => Glycerol 3-phosphate + 2 H+ + tetradecenoate (n-C14:1) in the cytosol. Lysophospholipase L2 (2-acylglycerophosphotidate, n-C14:1) (EC 3.1.1.5), encoded by ERR2221244.contigs.RAST.CDS.1238.
- 2-hexadecanoyl-sn-glycerol 3-phosphate + H2O => Glycerol 3-phosphate + 2 H+ + Hexadecanoate (n-C16:0) in the cytosol. Lysophospholipase L2 (2-acylglycerophosphotidate, n-C16:0) (EC 3.1.1.5), encoded by ERR2221244.contigs.RAST.CDS.1238.
- 2-hexadec-9-enoyl-sn-glycerol 3-phosphate + H2O => Glycerol 3-phosphate + 2 H+ + Hexadecenoate (n-C16:1) in the cytosol. Lysophospholipase L2 (2-acylglycerophosphotidate, n-C16:1) (EC 3.1.1.5), encoded by ERR2221244.contigs.RAST.CDS.1238.
- 2-octadecanoyl-sn-glycerol 3-phosphate + H2O => Glycerol 3-phosphate + 2 H+ + octadecanoate (n-C18:0) in the cytosol. Lysophospholipase L2 (2-acylglycerophosphotidate, n-C18:0) (EC 3.1.1.5), encoded by ERR2221244.contigs.RAST.CDS.1238.
- 2-octadec-11-enoyl-sn-glycerol 3-phosphate + H2O => Glycerol 3-phosphate + 2 H+ + octadecenoate (n-C18:1) in the cytosol. Lysophospholipase L2 (2-acylglycerophosphotidate, n-C18:1) (EC 3.1.1.5), encoded by ERR2221244.contigs.RAST.CDS.1238.
- 2-Acyl-sn-glycero-3-phosphoethanolamine (n-C12:0) + H2O => laurate + sn-Glycero-3-phosphoethanolamine + H+ in the cytosol. Lysophospholipase L2 (2-acylglycerophosphoethanolamine, n-C12:0) (EC 3.1.1.5), encoded by ERR2221244.contigs.RAST.CDS.1238.
- 2-Acyl-sn-glycero-3-phosphoethanolamine (n-C14:0) + H2O => sn-Glycero-3-phosphoethanolamine + H+ + tetradecanoate (n-C14:0) in the cytosol. Lysophospholipase L2 (2-acylglycerophosphoethanolamine, n-C14:0) (EC 3.1.1.5), encoded by ERR2221244.contigs.RAST.CDS.1238.
- 2-Acyl-sn-glycero-3-phosphoethanolamine (n-C14:1) + H2O => sn-Glycero-3-phosphoethanolamine + H+ + tetradecenoate (n-C14:1) in the cytosol. Lysophospholipase L2 (2-acylglycerophosphoethanolamine, n-C14:1) (EC 3.1.1.5), encoded by ERR2221244.contigs.RAST.CDS.1238.
- 2-Acyl-sn-glycero-3-phosphoethanolamine (n-C16:0) + H2O => sn-Glycero-3-phosphoethanolamine + H+ + Hexadecanoate (n-C16:0) in the cytosol. Lysophospholipase L2 (2-acylglycerophosphoethanolamine, n-C16:0) (EC 3.1.1.5), encoded by ERR2221244.contigs.RAST.CDS.1238.
- 2-Acyl-sn-glycero-3-phosphoethanolamine (n-C16:1) + H2O => sn-Glycero-3-phosphoethanolamine + H+ + Hexadecenoate (n-C16:1) in the cytosol. Lysophospholipase L2 (2-acylglycerophosphoethanolamine, n-C16:1) (EC 3.1.1.5), encoded by ERR2221244.contigs.RAST.CDS.1238.
- 2-Acyl-sn-glycero-3-phosphoethanolamine (n-C18:0) + H2O => sn-Glycero-3-phosphoethanolamine + H+ + octadecanoate (n-C18:0) in the cytosol. Lysophospholipase L2 (2-acylglycerophosphoethanolamine, n-C18:0) (EC 3.1.1.5), encoded by ERR2221244.contigs.RAST.CDS.1238.
- 2-Acyl-sn-glycero-3-phosphoethanolamine (n-C18:1) + H2O => sn-Glycero-3-phosphoethanolamine + H+ + octadecenoate (n-C18:1) in the cytosol. Lysophospholipase L2 (2-acylglycerophosphoethanolamine, n-C18:1) (EC 3.1.1.5), encoded by ERR2221244.contigs.RAST.CDS.1238.
- 2-Acyl-sn-glycero-3-phosphoglycerol (n-C12:0) + H2O => laurate + Glycerophosphoglycerol + H+ in the cytosol. Lysophospholipase L2 (2-acylglycerophosphoglycerol, n-C12:0) (EC 3.1.1.5), encoded by ERR2221244.contigs.RAST.CDS.1238.
- 2-Acyl-sn-glycero-3-phosphoglycerol (n-C14:0) + H2O => Glycerophosphoglycerol + H+ + tetradecanoate (n-C14:0) in the cytosol. Lysophospholipase L2 (2-acylglycerophosphoglycerol, n-C14:0) (EC 3.1.1.5), encoded by ERR2221244.contigs.RAST.CDS.1238.
- 2-Acyl-sn-glycero-3-phosphoglycerol (n-C14:1) + H2O => Glycerophosphoglycerol + H+ + tetradecenoate (n-C14:1) in the cytosol. Lysophospholipase L2 (2-acylglycerophosphoglycerol, n-C14:1) (EC 3.1.1.5), encoded by ERR2221244.contigs.RAST.CDS.1238.
- 2-Acyl-sn-glycero-3-phosphoglycerol (n-C16:0) + H2O => Glycerophosphoglycerol + H+ + Hexadecanoate (n-C16:0) in the cytosol. Lysophospholipase L2 (2-acylglycerophosphoglycerol, n-C16:0) (EC 3.1.1.5), encoded by ERR2221244.contigs.RAST.CDS.1238.
- 2-Acyl-sn-glycero-3-phosphoglycerol (n-C16:1) + H2O => Glycerophosphoglycerol + H+ + Hexadecenoate (n-C16:1) in the cytosol. Lysophospholipase L2 (2-acylglycerophosphoglycerol, n-C16:1) (EC 3.1.1.5), encoded by ERR2221244.contigs.RAST.CDS.1238.
- 2-Acyl-sn-glycero-3-phosphoglycerol (n-C18:0) + H2O => Glycerophosphoglycerol + H+ + octadecanoate (n-C18:0) in the cytosol. Lysophospholipase L2 (2-acylglycerophosphoglycerol, n-C18:0) (EC 3.1.1.5), encoded by ERR2221244.contigs.RAST.CDS.1238.
- 2-Acyl-sn-glycero-3-phosphoglycerol (n-C18:1) + H2O => Glycerophosphoglycerol + H+ + octadecenoate (n-C18:1) in the cytosol. Lysophospholipase L2 (2-acylglycerophosphoglycerol, n-C18:1) (EC 3.1.1.5), encoded by ERR2221244.contigs.RAST.CDS.1238.